L-proline biosynthesis in Methylophaga nitratireducenticrescens

Class: Amino-acid biosynthesis. Proteins placed by automatic annotation (unreviewed entries).

Sub-pathway: L-glutamate 5-semialdehyde from L-glutamate
Step 1 of 2: glutamate 5-kinase (EC 2.7.2.11). Genes: proB (Q7A_583, I1XGB0)
  L-glutamate + ATP = L-glutamyl 5-phosphate + ADP [RHEA:14877]
Step 2 of 2: glutamate-5-semialdehyde dehydrogenase (EC 1.2.1.41). Genes: proA (Q7A_1278, I1XI96)
  L-glutamate 5-semialdehyde + phosphate + NADP(+) = L-glutamyl 5-phosphate + NADPH + H(+) [RHEA:19541]

Sub-pathway: L-proline from L-glutamate 5-semialdehyde
Step 1 of 1: pyrroline-5-carboxylate reductase (EC 1.5.1.2). Genes: proC (Q7A_688, I1XGL5)
  L-proline + NADP(+) = (S)-1-pyrroline-5-carboxylate + NADPH + 2 H(+) [RHEA:14109]
  L-proline + NAD(+) = (S)-1-pyrroline-5-carboxylate + NADH + 2 H(+) [RHEA:14105]
